One subsystem of phaeogem Laminaria digitata MALE, a genome-scale metabolic model of Laminaria digitata: 5 reactions and 28 genes.

- 5-amino-1-(5-phospho-D-ribosyl)imidazole-4-carboxylate + 2 H+ ⇌ 5-amino-1-(5-phospho-β-D-ribosyl)imidazole + CO2 in the cytosol. phosphoribosylaminoimidazole carboxylase, encoded by (L_digitata_M_contig85645_1_1) or (L_digitata_M_contig120351_1_1) or (L_digitata_M_contig85645_1_1 and L_digitata_M_contig3043_4_1 and L_digitata_M_contig120351_1_1) or (L_digitata_M_contig3043_4_1).
- IMP + H2O ⇌ 5-formamido-1-(5-phospho-D-ribosyl)-imidazole-4-carboxamide in the cytosol. IMP 1,2-hydrolase (decyclizing), encoded by (L_digitata_M_contig48630_1_1) or (L_digitata_M_contig140290_1_1 and L_digitata_M_contig38336_3_1) or (L_digitata_M_contig48630_1_1 and L_digitata_M_contig125537_1_1 and L_digitata_M_contig112908_1_1 and L_digitata_M_contig10896_1_1 and L_digitata_M_contig47284_2_1 and L_digitata_M_contig38336_3_1 and L_digitata_M_contig98272_1_1 and L_digitata_M_contig140290_1_1 and L_digitata_M_contig120458_1_1) or (L_digitata_M_contig125537_1_1 and L_digitata_M_contig98272_1_1 and L_digitata_M_contig112908_1_1 and L_digitata_M_contig10896_1_1 and L_digitata_M_contig47284_2_1 and L_digitata_M_contig120458_1_1) or (L_digitata_M_contig125537_1_1 and L_digitata_M_contig112908_1_1 and L_digitata_M_contig10896_1_1 and L_digitata_M_contig47284_2_1 and L_digitata_M_contig38336_3_1 and L_digitata_M_contig98272_1_1 and L_digitata_M_contig140290_1_1 and L_digitata_M_contig120458_1_1) or (L_digitata_M_contig120458_1_1 and L_digitata_M_contig47284_2_1 and L_digitata_M_contig98272_1_1) or (L_digitata_M_contig140290_1_1) or (L_digitata_M_contig135886_2_1).
- an N10-formyltetrahydrofolate + 5-amino-1-(5-phospho-D-ribosyl)imidazole-4-carboxamide ⇌ a tetrahydrofolate + 5-formamido-1-(5-phospho-D-ribosyl)-imidazole-4-carboxamide in the cytosol. 10-Formyltetrahydrofolate:5'-phosphoribosyl-5-amino-4-, encoded by (L_digitata_M_contig120458_1_1 and L_digitata_M_contig47284_2_1 and L_digitata_M_contig98272_1_1) or (L_digitata_M_contig140290_1_1 and L_digitata_M_contig38336_3_1) or (L_digitata_M_contig48630_1_1) or (L_digitata_M_contig48630_1_1 and L_digitata_M_contig125537_1_1 and L_digitata_M_contig112908_1_1 and L_digitata_M_contig10896_1_1 and L_digitata_M_contig47284_2_1 and L_digitata_M_contig38336_3_1 and L_digitata_M_contig98272_1_1 and L_digitata_M_contig140290_1_1 and L_digitata_M_contig120458_1_1) or (L_digitata_M_contig125537_1_1 and L_digitata_M_contig98272_1_1 and L_digitata_M_contig112908_1_1 and L_digitata_M_contig10896_1_1 and L_digitata_M_contig47284_2_1 and L_digitata_M_contig120458_1_1) or (L_digitata_M_contig125537_1_1 and L_digitata_M_contig112908_1_1 and L_digitata_M_contig10896_1_1 and L_digitata_M_contig47284_2_1 and L_digitata_M_contig38336_3_1 and L_digitata_M_contig98272_1_1 and L_digitata_M_contig140290_1_1 and L_digitata_M_contig120458_1_1) or (L_digitata_M_contig140290_1_1) or (L_digitata_M_contig135886_2_1).
- ATP + 5-amino-1-(5-phospho-D-ribosyl)imidazole-4-carboxylate + L-aspartate → H+ + ADP + phosphate + 5'-phosphoribosyl-4-(N-succinocarboxamide)-5-aminoimidazole in the cytosol. 1-(5-Phosphoribosyl)-5-amino-4-carboxyimidazole:L-aspartate ligase, encoded by (L_digitata_M_contig35654_2_1 and L_digitata_M_contig76232_1_1 and L_digitata_M_contig65237_1_1) or (L_digitata_M_contig120351_1_1) or (L_digitata_M_contig85645_1_1 and L_digitata_M_contig3043_4_1 and L_digitata_M_contig120351_1_1) or (L_digitata_M_contig3043_4_1) or (L_digitata_M_contig85645_1_1) or (L_digitata_M_contig35654_2_1) or (L_digitata_M_contig127009_1_1).
- 5'-phosphoribosyl-4-(N-succinocarboxamide)-5-aminoimidazole → fumarate + 5-amino-1-(5-phospho-D-ribosyl)imidazole-4-carboxamide in the cytosol. 1-(5'-Phosphoribosyl)-5-amino-4-(N-succinocarboxamide)-imidazole, encoded by (L_digitata_M_contig6133_1_1) or (L_digitata_M_contig1494_2_1) or (L_digitata_M_contig56527_1_1 and L_digitata_M_contig36539_1_1 and L_digitata_M_contig69854_1_1 and L_digitata_M_contig148980_1_1) or (L_digitata_M_contig66014_1_1) or (L_digitata_M_contig148980_1_1 and L_digitata_M_contig66014_1_1 and L_digitata_M_contig56527_1_1 and L_digitata_M_contig36539_1_1 and L_digitata_M_contig69854_1_1) or (L_digitata_M_contig100992_1_1 and L_digitata_M_contig103117_2_1) or (L_digitata_M_contig1494_1_2 and L_digitata_M_contig1494_2_1) or (L_digitata_M_contig56527_1_1 and L_digitata_M_contig36539_1_1) or (L_digitata_M_contig1494_3_1) or (L_digitata_M_contig1494_1_2).

Subsystem: inosine-5'-phosphate biosynthesis II